Glycerol degradation via glycerol kinase pathway in Pseudomonas flexibilis

Class: Polyol metabolism. Proteins placed by automatic annotation (unreviewed entries).

Sub-pathway: sn-glycerol 3-phosphate from glycerol
Step 1 of 1: glycerol kinase (EC 2.7.1.30). Genes: glpK (PT85_04225, A0A0B3BRR8)
  glycerol + ATP = sn-glycerol 3-phosphate + ADP + H(+) [RHEA:21644]
